# Carbon fixation in photosynthetic organisms - Psychrobacillus psychrodurans
KEGG pathway ppsn00710
Organism: Psychrobacillus psychrodurans (Prokaryotes > Bacteria > Bacilli > Psychrobacillus)
The steps and any description are KEGG's general ones. This genome's genes are matched to them by orthology.
Class: Metabolism > Energy metabolism

Reductive pentose phosphate cycle (Calvin cycle) (module M00165, partly present):
1. CO2 + D-Ribulose 1,5-bisphosphate => 3-Phospho-D-glycerate. Reaction R00024. No gene is listed for this step.
2. 3-Phospho-D-glycerate => 3-Phospho-D-glyceroyl phosphate. ATP + 3-Phospho-D-glycerate <=> ADP + 3-Phospho-D-glyceroyl phosphate (R01512, EC 2.7.2.3). Catalysed by phosphoglycerate kinase: ACQCPR_14345.
3. 3-Phospho-D-glyceroyl phosphate => D-Glyceraldehyde 3-phosphate. D-Glyceraldehyde 3-phosphate + Orthophosphate + NAD+ <=> 3-Phospho-D-glyceroyl phosphate + NADH + H+ (R01061, EC 1.2.1.12, 1.2.1.59). Catalysed by glyceraldehyde 3-phosphate dehydrogenase (phosphorylating): gap (ACQCPR_14350); glyceraldehyde-3-phosphate dehydrogenase (NAD(P)+) (phosphorylating): ACQCPR_12190. Alternatively: D-Glyceraldehyde 3-phosphate + Orthophosphate + NADP+ <=> 3-Phospho-D-glyceroyl phosphate + NADPH + H+ (R01063, EC 1.2.1.59). Catalysed by glyceraldehyde-3-phosphate dehydrogenase (NAD(P)+) (phosphorylating): ACQCPR_12190.
4. D-Glyceraldehyde 3-phosphate <=> Glycerone phosphate (R01015, EC 5.3.1.1). Catalysed by triosephosphate isomerase (TIM): tpiA (ACQCPR_14340).
5. D-Glyceraldehyde 3-phosphate + Glycerone phosphate => D-Fructose 1,6-bisphosphate. D-Fructose 1,6-bisphosphate <=> Glycerone phosphate + D-Glyceraldehyde 3-phosphate (R01068, EC 4.1.2.13). Catalysed by fructose-bisphosphate aldolase, class II: ACQCPR_03420.
6. D-Fructose 1,6-bisphosphate => D-Fructose 6-phosphate. D-Fructose 1,6-bisphosphate + H2O <=> D-Fructose 6-phosphate + Orthophosphate (R00762, EC 3.1.3.11). Catalysed by fructose-1,6-bisphosphatase II: glpX (ACQCPR_03435).
7. D-Fructose 6-phosphate + D-Glyceraldehyde 3-phosphate <=> D-Erythrose 4-phosphate + D-Xylulose 5-phosphate (R01067, EC 2.2.1.1). Catalysed by transketolase: ACQCPR_04240, ACQCPR_04245, tkt (ACQCPR_07485).
8. D-Erythrose 4-phosphate + Glycerone phosphate => Sedoheptulose 1,7-bisphosphate. Sedoheptulose 1,7-bisphosphate <=> Glycerone phosphate + D-Erythrose 4-phosphate (R01829, EC 4.1.2.13). Catalysed by fructose-bisphosphate aldolase, class II: ACQCPR_03420.
9. From the product of step 7: D-Erythrose 4-phosphate + D-Fructose 6-phosphate => Sedoheptulose 7-phosphate + D-Glyceraldehyde 3-phosphate. Sedoheptulose 7-phosphate + D-Glyceraldehyde 3-phosphate <=> D-Erythrose 4-phosphate + D-Fructose 6-phosphate (R08575, EC 2.2.1.2). Catalysed by transaldolase: fsa (ACQCPR_03425).
10. From the product of step 8: Sedoheptulose 1,7-bisphosphate => Sedoheptulose 7-phosphate. Reaction R01845. No gene is listed for this step.
11. Sedoheptulose 7-phosphate + D-Glyceraldehyde 3-phosphate <=> D-Ribose 5-phosphate + D-Xylulose 5-phosphate (R01641, EC 2.2.1.1). Catalysed by transketolase: ACQCPR_04240, ACQCPR_04245, tkt.
12. D-Ribose 5-phosphate <=> D-Ribulose 5-phosphate (R01056, EC 5.3.1.6). Catalysed by ribose 5-phosphate isomerase B: rpiB (ACQCPR_03490).
13. From the product of step 11: D-Xylulose 5-phosphate => D-Ribulose 5-phosphate. D-Ribulose 5-phosphate <=> D-Xylulose 5-phosphate (R01529, EC 5.1.3.1). Catalysed by ribulose-phosphate 3-epimerase: rpe (ACQCPR_06255).
14. D-Ribulose 5-phosphate => D-Ribulose 1,5-bisphosphate. Reaction R01523. No gene is listed for this step.

Further reactions:
- Oxaloacetate => (S)-Malate. (S)-Malate + NAD+ <=> Oxaloacetate + NADH + H+ (R00342, EC 1.1.1.37). Catalysed by malate dehydrogenase: mdh (ACQCPR_12240).
- Oxaloacetate => Phosphoenolpyruvate. ATP + Oxaloacetate <=> ADP + Phosphoenolpyruvate + CO2 (R00341, EC 4.1.1.49). Catalysed by phosphoenolpyruvate carboxykinase (ATP): pckA (ACQCPR_12815).
